A KEGG organism pathway
Organism: Rhodophyticola sp. CCM32 (Prokaryotes > Bacteria > Alphaproteobacteria > Rhodophyticola)
Projected from a reference pathway through KEGG orthologs, so not all of it need apply to this organism.

Reaction sequence 1:
1. D-Fructose 6-phosphate <=> D-Mannose 6-phosphate. D-Mannose 6-phosphate <=> D-Fructose 6-phosphate (R00772, EC 5.3.1.8). Catalysed by mannose-1-phosphate guanylyltransferase / mannose-6-phosphate isomerase: E2K80_17080.
2. D-Mannose 6-phosphate <=> D-Mannose 1-phosphate (R01818, EC 5.4.2.8). Catalysed by phosphomannomutase / phosphoglucomutase: E2K80_18445.
3. D-Mannose 1-phosphate => GDP-mannose. GTP + D-Mannose 1-phosphate <=> Diphosphate + GDP-mannose (R00885, EC 2.7.7.13). Catalysed by mannose-1-phosphate guanylyltransferase / mannose-6-phosphate isomerase: E2K80_17080.

Further reactions:
- GDP-mannose => GDP-4-dehydro-6-deoxy-D-mannose. GDP-mannose <=> GDP-4-dehydro-6-deoxy-D-mannose + H2O (R00888, EC 4.2.1.47). Catalysed by GDPmannose 4,6-dehydratase: gmd (E2K80_17065).
- D-Fructose => D-Fructose 6-phosphate. ATP + D-Fructose <=> ADP + D-Fructose 6-phosphate (R00760, EC 2.7.1.4). Catalysed by fructokinase: E2K80_02495.
- D-Fructose 6-phosphate => D-Fructose 1,6-bisphosphate. ATP + D-Fructose 6-phosphate <=> ADP + D-Fructose 1,6-bisphosphate (R00756, EC 2.7.1.11). Catalysed by 6-phosphofructokinase 2: E2K80_12790.
- D-Fructose 1,6-bisphosphate => D-Fructose 6-phosphate. D-Fructose 1,6-bisphosphate + H2O <=> D-Fructose 6-phosphate + Orthophosphate (R00762, EC 3.1.3.11). Catalysed by fructose-1,6-bisphosphatase II / sedoheptulose-1,7-bisphosphatase: glpX (E2K80_11175).
- D-Fructose 1,6-bisphosphate <=> D-Glyceraldehyde 3-phosphate. D-Fructose 1,6-bisphosphate <=> Glycerone phosphate + D-Glyceraldehyde 3-phosphate (R01068, EC 4.1.2.13). Catalysed by fructose-bisphosphate aldolase, class I: E2K80_02890; fructose-bisphosphate aldolase, class II: E2K80_00605.
- D-Glyceraldehyde 3-phosphate <=> Glycerone phosphate (R01015, EC 5.3.1.1). Catalysed by triosephosphate isomerase (TIM): E2K80_09745.
- D-Fructose 1-phosphate <=> Glycerone phosphate + D-Glyceraldehyde (R02568, EC 4.1.2.13). Catalysed by fructose-bisphosphate aldolase, class I: E2K80_02890; fructose-bisphosphate aldolase, class II: E2K80_00605.
- D-Sorbitol <=> D-Fructose. D-Sorbitol + NAD+ <=> D-Fructose + NADH + H+ (R00875, EC 1.1.1.-). Catalysed by galactitol 2-dehydrogenase / sorbitol dehydrogenase: E2K80_01295.
- L-Fuculose 1-phosphate => (S)-Lactaldehyde + Glycerone phosphate. L-Fuculose 1-phosphate <=> Glycerone phosphate + (S)-Lactaldehyde (R02262, EC 4.1.2.17). Catalysed by L-fuculose-phosphate aldolase: E2K80_13660.
- alpha-L-Fucopyranose <=> beta-L-Fucopyranose (R10764, EC 5.1.3.29). Catalysed by L-fucose mutarotase: E2K80_13625.
- Mannitol <=> D-Fructose. Mannitol + NAD+ <=> D-Fructose + NADH + H+ (R00868, EC 1.1.1.67). Catalysed by mannitol 2-dehydrogenase: E2K80_01300.

This pathway is Fructose and mannose metabolism - Rhodophyticola sp. CCM32.
KEGG pathway boo00051
Class: Metabolism > Carbohydrate metabolism

Modules complete in this genome:
- GDP-Man biosynthesis, Fru-6P => GDP-Man (M01000)
